# Multi-process regulation > ROP-GTPase regulatory system > ROP GTPase effector activities > GTPase effector (RIC)

Organism: Chenopodium quinoa
Source: MapMan bin assignment (MapMan store resource 546)

Genes assigned to this bin (7):
- aur62000315-ra
- aur62002161-ra
- aur62008749-ra
- aur62012657-ra
- aur62020938-ra
- aur62021996-ra
- aur62025489-ra

Identifier: 27.5.5.2
Parent bin: Multi-process regulation > ROP-GTPase regulatory system > ROP GTPase effector activities
